Organism: Beta vulgaris
Source: MapMan bin assignment (PLAZA 5.0)

Component DRD1 (2):
EL10Ac9g21454, EL10Ac9g21686

Component DMS3 (1):
EL10Ac3g05280

MapMan bin: Chromatin organisation > DNA methylation > RNA-directed DNA methylation (RdDM) pathway > DNA methylation accessory complex (DDR)
Identifier: 12.5.1.14
Parent bin: Chromatin organisation > DNA methylation > RNA-directed DNA methylation (RdDM) pathway
Child terms with annotated genes: Chromatin organisation > DNA methylation > RNA-directed DNA methylation (RdDM) pathway > DNA methylation accessory complex (DDR) > component DRD1 (2); Chromatin organisation > DNA methylation > RNA-directed DNA methylation (RdDM) pathway > DNA methylation accessory complex (DDR) > component DMS3 (1)
